Protein biosynthesis > organelle machinery > translation initiation > methionyl-tRNA formyltransferase
Lonicera japonica, MapMan bin assignment (PLAZA 5.0)

Identifier: 17.7.3.1
Parent bin: Protein biosynthesis > organelle machinery > translation initiation

Genes assigned to this bin (1):
- Lj2A436G33
